Vesicle trafficking
Ananas comosus, MapMan bin assignment (PLAZA 5.0)

Identifier: 22
Child terms with annotated genes: Vesicle trafficking > ER export trafficking (34); Vesicle trafficking > Golgi-ER retrograde trafficking (40); Vesicle trafficking > post-Golgi trafficking (271); Vesicle trafficking > endocytic trafficking (71); Vesicle trafficking > exocytic trafficking (40)

Vesicle trafficking > ER export trafficking (34):
- Aco023461
- Aco014407
- LOC109726395 (protein transport protein SEC23-like)
- Aco009535
- LOC109723666 (GTP-binding protein SAR1A)
- Aco013497
- LOC109710959 (transmembrane emp24 domain-containing protein p24beta2)
- Aco029128
- Aco000341
- LOC109725622 (protein cornichon homolog 1-like)
- LOC109722664 (transmembrane emp24 domain-containing protein p24beta3-like)
- Aco020469
- Aco023562
- Aco009669
- LOC109709328 (GTP-binding protein SAR1A-like)
- LOC109711205 (transmembrane emp24 domain-containing protein p24delta3-like)
- LOC109719808 (GTP-binding protein SAR1A-like)
- Aco020467
- Aco004165
- Aco019876
- Aco023462
- Aco008355
- LOC109706943 (transmembrane emp24 domain-containing protein p24delta4-like)
- LOC109717829 (protein transport protein SEC13 homolog B-like)
- Aco030176
- Aco001672
- LOC109721331 (SEC12-like protein 2)
- LOC109721836 (transmembrane emp24 domain-containing protein p24beta3-like)
- LOC109727966 (GTP-binding protein SAR1A-like)
- Aco022290
- Aco020468
- LOC109723638 (trafficking protein particle complex subunit 4)
- Aco000160
- Aco027899

Vesicle trafficking > Golgi-ER retrograde trafficking (40):
- Aco000445
- Aco000592
- Aco002823
- Aco005889
- Aco006035
- Aco006642
- Aco007037
- Aco007754
- Aco009811
- Aco010348
- Aco010972
- Aco015475
- Aco015913
- Aco015917
- Aco017426
- Aco017519
- Aco018395
- Aco019469
- Aco020991
- Aco021069
- Aco023423
- Aco030542
- LOC109707736 (coatomer subunit beta-1)
- LOC109709005 (conserved oligomeric Golgi complex subunit 5)
- LOC109710148 (protein RER1B-like)
- LOC109711180 (RINT1-like protein MAG2)
- LOC109712737 (conserved oligomeric Golgi complex subunit 6)
- LOC109712894 (endoplasmic reticulum-Golgi intermediate compartment protein 3)
- LOC109714204 (coatomer subunit alpha-1)
- LOC109715642 (protein disulfide isomerase-like 5-4)
- LOC109715796 (coatomer subunit alpha-3-like)
- LOC109716417 (conserved oligomeric Golgi complex subunit 4)
- LOC109719901 (centromere/kinetochore protein zw10 homolog)
- LOC109720335 (protein RER1A-like)
- LOC109720709 (coatomer subunit epsilon-1)
- LOC109723664 (endoplasmic reticulum-Golgi intermediate compartment protein 3-like)
- LOC109724233 (RINT1-like protein MAG2L)
- LOC109726067 (ER lumen protein-retaining receptor)
- LOC109726561 (sec1 family domain-containing protein MIP3)
- LOC109727164 (MAG2-interacting protein 2)

Vesicle trafficking > post-Golgi trafficking (271):
Aco000018, Aco000039, Aco000082, Aco000166, Aco000245, Aco000263, Aco000302, Aco000540, Aco000552, Aco000555, Aco000624, Aco000655, Aco000665, Aco000711, Aco000738, Aco000931, Aco000952, Aco001022, Aco001367, Aco001516, Aco001564, Aco001747, Aco003382, Aco003812, Aco004190,
Aco004211, Aco004707, Aco004775, Aco004793, Aco004862, Aco005065, Aco005237, Aco005323, Aco005366, Aco005647, Aco005962, Aco005993, Aco006005, Aco006040, Aco006043, Aco006227, Aco006234, Aco006379, Aco006631, Aco006822, Aco006978, Aco007188, Aco007225, Aco007272, Aco007363,
Aco007555, Aco007614, Aco007703, Aco007898, Aco008037, Aco008202, Aco008290, Aco008294, Aco008332, Aco008498, Aco008742, Aco008867, Aco009072, Aco009139, Aco009145, Aco009201, Aco009284, Aco009382, Aco009642, Aco010402, Aco010403, Aco010423, Aco010647, Aco010777, Aco010946,
Aco011269, Aco011275, Aco011548, Aco011941, Aco011956, Aco012774, Aco012898, Aco013091, Aco013370, Aco013444, Aco014008, Aco014322, Aco014333, Aco014862, Aco015136, Aco015305, Aco015354, Aco015425, Aco015683, Aco015735, Aco016005, Aco016227, Aco016333, Aco016367, Aco017101,
Aco017177, Aco017234, Aco017314, Aco017977, Aco017983, Aco018333, Aco018389, Aco018874, Aco018908, Aco019206, Aco019353, Aco019664, Aco019788, Aco020114, Aco020141, Aco020366, Aco020382, Aco020546, Aco020667, Aco020841, Aco021403, Aco022119, Aco022483, Aco022645, Aco022778,
Aco022977, Aco022980, Aco023077, Aco023100, Aco023136, Aco023137, Aco023699, Aco024579, Aco024815, Aco024970, Aco025290, Aco025319, Aco025889, Aco026241, Aco026874, Aco027704, Aco028034, Aco028869, Aco028922, Aco028927, Aco029052, Aco029101, Aco029385, Aco029403, Aco029566,
Aco029618, Aco030647, LOC109704081, LOC109704173, LOC109705538, LOC109707010, LOC109707118, LOC109707268, LOC109707650, LOC109707924, LOC109707943, LOC109708293, LOC109708325, LOC109708842, LOC109708923, LOC109709032, LOC109709169, LOC109709340, LOC109709435, LOC109709942, LOC109709950, LOC109710056, LOC109710069, LOC109710070, LOC109710368,
LOC109710664, LOC109710677, LOC109710884, LOC109710995, LOC109711499, LOC109711734, LOC109711816, LOC109711943, LOC109712084, LOC109712189, LOC109712493, LOC109712635, LOC109712691, LOC109712899, LOC109713001, LOC109713187, LOC109713508, LOC109713584, LOC109713649, LOC109713688, LOC109713734, LOC109713820, LOC109713833, LOC109713913, LOC109713943,
LOC109714464, LOC109714870, LOC109715107, LOC109715779, LOC109715869, LOC109715908, LOC109716561, LOC109716804, LOC109717096, LOC109717272, LOC109717476, LOC109717620, LOC109717830, LOC109718043, LOC109718116, LOC109718521, LOC109718685, LOC109718906, LOC109719163, LOC109719331, LOC109719426, LOC109719468, LOC109719477, LOC109719756, LOC109720211,
LOC109720439, LOC109720490, LOC109720500, LOC109720563, LOC109720593, LOC109720609, LOC109721029, LOC109721240, LOC109721586, LOC109721606, LOC109721766, LOC109722123, LOC109722479, LOC109722482, LOC109723021, LOC109723140, LOC109723183, LOC109723203, LOC109723207, LOC109723604, LOC109723641, LOC109723689, LOC109723996, LOC109724005, LOC109724141,
LOC109724294, LOC109724488, LOC109724676, LOC109725125, LOC109725656, LOC109725941, LOC109726217, LOC109726392, LOC109726400, LOC109727234, LOC109727331, LOC109727640, LOC109727781, LOC109727813, LOC109728005, LOC109728252, LOC109728459, LOC109728841, LOC109728907, LOC109728988, LOC109729026

Vesicle trafficking > endocytic trafficking (71):
- Aco001602
- Aco004029
- Aco004419
- Aco004811
- Aco005400
- Aco005840
- Aco006072
- Aco007382
- Aco007655
- Aco007922
- Aco008156
- Aco010100
- Aco011103
- Aco013094
- Aco013145
- Aco015143
- Aco015149
- Aco015353
- Aco016246
- Aco016258
- Aco017056
- Aco018354
- Aco019596
- Aco019824
- Aco021498
- Aco022246
- Aco022634
- Aco023217
- Aco024742
- Aco025416
- Aco026864
- Aco026896
- Aco027064
- Aco027878
- Aco028340
- Aco030086
- Aco030623
- Aco031124
- LOC109705475 (IST1-like protein)
- LOC109706143 (uncharacterized LOC109706143)
- LOC109706836 (vacuolar protein sorting-associated protein 29)
- LOC109708761 (activating signal cointegrator 1 complex subunit 2 homolog)
- LOC109708917 (vacuolar protein sorting-associated protein 35B-like)
- LOC109709307 (vacuolar protein-sorting-associated protein 37 homolog 1-like)
- LOC109711351 (uncharacterized LOC109711351)
- LOC109711372 (protein HOMOLOG OF MAMMALIAN LYST-INTERACTING PROTEIN 5)
- LOC109711872 (vacuolar protein sorting-associated protein 32 homolog 2-like)
- LOC109711967 (uncharacterized LOC109711967)
- LOC109712178 (EH domain-containing protein 1)
- LOC109712995 (vacuolar protein sorting-associated protein 28 homolog 1-like)
- LOC109714008 (TOM1-like protein 2)
- LOC109714173 (SH3 domain-containing protein 2-like)
- LOC109714388 (flotillin-like protein 1)
- LOC109716810 (target of Myb protein 1-like)
- LOC109717908 (vacuolar protein sorting-associated protein 2 homolog 1-like)
- LOC109718015 (vacuolar protein sorting-associated protein 32 homolog 2-like)
- LOC109718282 (protein SUPPRESSOR OF K(+) TRANSPORT GROWTH DEFECT 1)
- LOC109718289 (myb-like protein AA)
- LOC109718782 (target of Myb protein 1-like)
- LOC109718789 (vacuolar protein sorting-associated protein 32 homolog 2-like)
- LOC109719149 (biogenesis of lysosome-related organelles complex 1 subunit 1)
- LOC109719647 (vacuolar protein sorting-associated protein 2 homolog 1)
- LOC109720274 (biogenesis of lysosome-related organelles complex 1 subunit 2)
- LOC109720397 (ESCRT-related protein CHMP1-like)
- LOC109720704 (vacuolar protein sorting-associated protein 32 homolog 2-like)
- LOC109720950 (uncharacterized LOC109720950)
- LOC109723980 (vacuolar protein sorting-associated protein 2 homolog 1-like)
- LOC109726170 (charged multivesicular body protein 5-like)
- LOC109727618 (protein ELC-like)
- LOC109728147 (sorting nexin 2B-like)
- LOC109728310 (vacuolar protein sorting-associated protein 36)

Vesicle trafficking > exocytic trafficking (40):
- Aco000527
- Aco002848
- Aco004951
- Aco005462
- Aco005873
- Aco006674
- Aco007293
- Aco007851
- Aco009666
- Aco010137
- Aco011540
- Aco012222
- Aco014054
- Aco014389
- Aco015077
- Aco015986
- Aco016078
- Aco019090
- Aco021318
- Aco027227
- Aco027365
- Aco027876
- LOC109706554 (uncharacterized LOC109706554)
- LOC109709372 (exocyst complex component EXO84B-like)
- LOC109710597 (exocyst complex component EXO70A1-like)
- LOC109710862 (exocyst complex component EXO70A1-like)
- LOC109711707 (protein YIPF6 homolog)
- LOC109712508 (exocyst complex component EXO84B-like)
- LOC109712944 (exocyst complex component EXO70A1-like)
- LOC109715430 (secretory carrier-associated membrane protein 2-like)
- LOC109716163 (exocyst complex component EXO70B1-like)
- LOC109720221 (exocyst complex component SEC3A-like)
- LOC109721369 (exocyst complex component SEC15A-like)
- LOC109722869 (exocyst complex component EXO70A1-like)
- LOC109722944 (exocyst complex component EXO70B1-like)
- LOC109725765 (exocyst complex component 5)
- LOC109725781 (exocyst complex component EXO70A1-like)
- LOC109727145 (uncharacterized LOC109727145)
- LOC109727780 (exocyst complex component EXO70B1)
- LOC109728122 (exocyst complex component SEC15B)
